Organism: Sorghum bicolor
Source: MapMan bin assignment (PLAZA 5.0)

Genes assigned to this bin (4):
- LOC8062054 (brassinosteroid LRR receptor kinase BRL1)
- LOC8069801 (brassinosteroid LRR receptor kinase BRI1)
- LOC8078161 (brassinosteroid LRR receptor kinase BRI1)
- LOC8083890 (brassinosteroid LRR receptor kinase BRL2)

MapMan bin: Phytohormone action > brassinosteroid > perception and signal transduction > receptor complex > receptor protein kinase (BRI/BRL)
Identifier: 11.3.2.1.1
Parent bin: Phytohormone action > brassinosteroid > perception and signal transduction > receptor complex
